# Glycosphingolipid biosynthesis - globo and isoglobo series - Pseudozyma flocculosa
KEGG pathway pfp00603
Organism: Pseudozyma flocculosa (Eukaryotes > Fungi > Basidiomycetes > Ustilaginomycetes)
Projected from a reference pathway through KEGG orthologs, so not all of it need apply to this organism.
Class: Metabolism > Glycan biosynthesis and metabolism

Reactions:
- Globotriaosylceramide => Lactosylceramide. H2O + Globotriaosylceramide <=> D-Galactose + Lactosylceramide (R05961, EC 3.2.1.22). Catalysed by alpha-galactosidase: PFL1_06722, PFL1_02443.
- Globoside => Globotriaosylceramide. H2O + Globoside <=> N-Acetyl-D-galactosamine + Globotriaosylceramide (R05963, EC 3.2.1.52). Catalysed by hexosaminidase: PFL1_03470.
